Pathway: Degradation of flavonoids - Thermoactinomyces vulgaris
KEGG pathway tvu00946
Organism: Thermoactinomyces vulgaris (Prokaryotes > Bacteria > Bacilli > Thermoactinomyces)
Genes are placed on KEGG's reference pathway by orthology. The organism may not use every step.
Class: Metabolism > Biosynthesis of other secondary metabolites

[Reactions]
- Daidzin => Daidzein. Daidzin + H2O <=> Daidzein + beta-D-Glucose (R13051, EC 3.2.1.21). Catalysed by beta-glucosidase: AB849_004615.
- Genistin => Genistein. Genistin + H2O <=> Genistein + beta-D-Glucose (R13052, EC 3.2.1.21). Catalysed by beta-glucosidase: AB849_004615.
- Isoquercitrin => Quercetin. Isoquercitrin + H2O <=> Quercetin + beta-D-Glucose (R13065, EC 3.2.1.21). Catalysed by beta-glucosidase: AB849_004615.
- Naringenin 7-O-beta-D-glucoside => Naringenin. Naringenin 7-O-beta-D-glucoside + H2O <=> Naringenin + beta-D-Glucose (R13081, EC 3.2.1.21). Catalysed by beta-glucosidase: AB849_004615.
